Pathway: Shigellosis - Klebsiella pneumoniae subsp. pneumoniae KPNIH30
KEGG pathway kpw05131
Organism: Klebsiella pneumoniae subsp. pneumoniae KPNIH30 (Prokaryotes > Bacteria > Enterobacteria > Klebsiella)
Genes are placed on KEGG's reference pathway by orthology. The organism may not use every step.
Class: Human Diseases > Infectious disease: bacterial

Genes:
KPNIH30_01700: fimbrial protein [K07345]
KPNIH30_02105: fimbrial protein [K07345]
KPNIH30_06715: fimbrial protein [K07345]
KPNIH30_06730: fimbrial protein [K07345]
KPNIH30_13450: fimbrial protein [K07345]
KPNIH30_13465: fimbrial protein [K07345]
KPNIH30_20365: fimbrial protein [K07345]
KPNIH30_20385: fimbrial protein [K07345]
KPNIH30_20400: fimbrial protein [K07345]
KPNIH30_21855: fimbrial protein [K07345]
KPNIH30_21860: fimbrial protein [K07345]
